Organism: Anopheles melas. Proteins placed by automatic annotation (unreviewed entries).

Member: glycerol-3-phosphate dehydrogenase (NAD(+)) (EC 1.1.1.8). Genes: AMEC018337 (A0A182UDB4)
  sn-glycerol 3-phosphate + NAD(+) = dihydroxyacetone phosphate + NADH + H(+) [RHEA:11092]

Pathway: alpha-glycerophosphate cycle (phospholipid metabolism) in Anopheles melas.
